# Fructose and mannose metabolism - Frateuria aurantia
KEGG pathway fau00051
Organism: Frateuria aurantia (Prokaryotes > Bacteria > other Gammaproteobacteria > Frateuria)
Derived from the reference map by orthology, which does not show that the pathway is active here.
Class: Metabolism > Carbohydrate metabolism

## GDP-Man biosynthesis, Fru-6P => GDP-Man (module M01000, complete in this genome)
Step 1: D-Fructose 6-phosphate <=> D-Mannose 6-phosphate. D-Mannose 6-phosphate <=> D-Fructose 6-phosphate (R00772, EC 5.3.1.8). Catalysed by mannose-1-phosphate guanylyltransferase / mannose-6-phosphate isomerase: Fraau_2844.
Step 2: D-Mannose 6-phosphate <=> D-Mannose 1-phosphate (R01818, EC 5.4.2.8). Catalysed by phosphomannomutase: Fraau_2860; phosphomannomutase / phosphoglucomutase: Fraau_3262.
Step 3: D-Mannose 1-phosphate => GDP-mannose. GTP + D-Mannose 1-phosphate <=> Diphosphate + GDP-mannose (R00885, EC 2.7.7.13). Catalysed by mannose-1-phosphate guanylyltransferase / mannose-6-phosphate isomerase: Fraau_2844.

## Further reactions
- D-Fructose => D-Fructose 6-phosphate. ATP + D-Fructose <=> ADP + D-Fructose 6-phosphate (R00760, EC 2.7.1.4). Catalysed by fructokinase: Fraau_2905.
- D-Fructose 1,6-bisphosphate => D-Fructose 6-phosphate. D-Fructose 1,6-bisphosphate + H2O <=> D-Fructose 6-phosphate + Orthophosphate (R00762, EC 3.1.3.11). Catalysed by fructose-1,6-bisphosphatase I: Fraau_0024.
- D-Fructose 1,6-bisphosphate <=> D-Glyceraldehyde 3-phosphate. D-Fructose 1,6-bisphosphate <=> Glycerone phosphate + D-Glyceraldehyde 3-phosphate (R01068, EC 4.1.2.13). Catalysed by fructose-bisphosphate aldolase, class I: Fraau_0396.
- D-Glyceraldehyde 3-phosphate <=> Glycerone phosphate (R01015, EC 5.3.1.1). Catalysed by triosephosphate isomerase (TIM): Fraau_1991.
- D-Fructose 1-phosphate <=> Glycerone phosphate + D-Glyceraldehyde (R02568, EC 4.1.2.13). Catalysed by fructose-bisphosphate aldolase, class I: Fraau_0396.
- D-Fructose 1-phosphate => D-Fructose 1,6-bisphosphate. ATP + D-Fructose 1-phosphate <=> ADP + D-Fructose 1,6-bisphosphate (R13203, EC 2.7.1.56). Catalysed by 1-phosphofructokinase: Fraau_2969.
- D-Fructose => D-Fructose 1-phosphate. Protein N(pi)-phospho-L-histidine + D-Fructose <=> Protein histidine + D-Fructose 1-phosphate (R03232, EC 2.7.1.202). Catalysed by fructose PTS system EIIBC or EIIC component: Fraau_2968.
- D-Mannose => D-Mannose 6-phosphate. Protein N(pi)-phospho-L-histidine + D-Mannose <=> Protein histidine + D-Mannose 6-phosphate (R02630, EC 2.7.1.191). Catalysed by mannose PTS system EIIA component: Fraau_1261.
- Fructan => D-Fructose. Fructan(n+1) + H2O <=> D-Fructose + Fructan(n) (R00879, EC 3.2.1.80). Catalysed by fructan beta-fructosidase: Fraau_0348, Fraau_1246.
- Mannitol <=> D-Fructose. Mannitol + NAD+ <=> D-Fructose + NADH + H+ (R00868, EC 1.1.1.67). Catalysed by mannitol 2-dehydrogenase: Fraau_0562.
- D-Mannitol 1-phosphate <=> Mannitol. D-Mannitol 1-phosphate + H2O <=> Mannitol + Orthophosphate (R02167, EC 3.1.3.22). Catalysed by mannitol-1-/sugar-/sorbitol-6-phosphatase: Fraau_0823.

## Modules complete in this genome
- GDP-Man biosynthesis, Fru-6P => GDP-Man (M01000)
